KBase model GCF_000153165.2: Lipopolysaccharide Biosynthesis / Recycling
Organism: Maribacter sp. HTCC2170
10 reactions.
The model file names no subsystems; reactions are grouped by the subsystem or pathway that their identifiers have in BiGG, VMH, KEGG or MetaCyc, so a group may be only a fragment of its pathway.

- ATP + heptosyl-heptosyl-kdo2-lipidA => ADP + 4 H+ + phospho-heptosyl-heptosyl-kdo2-lipidA in the cytosol. LPS heptose kinase I (LPS core synthesis), no gene assigned.
- ADP-L-glycero-D-manno-heptose + phospho-heptosyl-heptosyl-kdo2-lipidA => ADP + heptosyl-phospho-heptosyl-heptosyl-kdo2-lipidA in the cytosol. heptosyltransferase III (LPS core synthesis), no gene assigned.
- ATP + heptosyl-phospho-heptosyl-heptosyl-kdo2-lipidA => ADP + H+ + phospho-heptosyl-phospho-heptosyl-heptosyl-kdo2-lipidA in the cytosol. LPS heptose kinase II (LPS core synthesis), no gene assigned.
- CMP-KDO + phospho-heptosyl-phospho-heptosyl-heptosyl-kdo2-lipidA => CMP + H+ + kdo-phospho-heptosyl-phospho-heptosyl-heptosyl-kdo2-lipidA in the cytosol. 3-deoxy-D-manno-octulosonic acid transferase III (LPS core biosynthesis), no gene assigned.
- 4 H+ + dTDP-rhamnose + kdo-phospho-heptosyl-phospho-heptosyl-heptosyl-kdo2-lipidA => dTDP + inner core oligosaccharide lipid A in the cytosol. rhamnosyltransferase I (LPS core biosynthesis), no gene assigned.
- UDP-glucose + inner core oligosaccharide lipid A => UDP + 4 H+ + glucosyl-inner core oligosaccharide lipid A in the cytosol. glucosyltransferase I (LPS core synthesis), no gene assigned.
- UDP-glucose + glucosyl-inner core oligosaccharide lipid A => UDP + galactosyl-glucosyl-inner core oligosaccharide lipid A in the cytosol. galactosyltransferase I (LPS core synthesis), no gene assigned.
- UDP-glucose + galactosyl-glucosyl-inner core oligosaccharide lipid A => UDP + glucosyl-galactosyl-glucosyl-inner core oligosaccharide lipid A in the cytosol. glucosyltransferase II (LPS core synthesis), no gene assigned.
- UDP-glucose + glucosyl-galactosyl-glucosyl-inner core oligosaccharide lipid A => UDP + glucosyl-glucosyl-galactosyl-glucosyl-inner core oligosaccharide lipid A in the cytosol. glucosyltransferase III (LPS core synthesis), no gene assigned.
- ADP-L-glycero-D-manno-heptose + glucosyl-glucosyl-galactosyl-glucosyl-inner core oligosaccharide lipid A => ADP + core oligosaccharide lipid A in the cytosol. heptosyltransferase IV (LPS core synthesis), no gene assigned.